Citrate cycle (TCA cycle) in unclassified Erysipelotrichaceae (metagenomic species pangenome msp_0949)
Subsystem of Gut microbiome atlas model msp_0949, a genome-scale metabolic model of unclassified Erysipelotrichaceae (metagenomic species pangenome msp_0949). It holds 6 reactions.
The model file names no subsystems; reactions are grouped by the subsystem or pathway that their identifiers have in BiGG, VMH, KEGG or MetaCyc, so a group may be only a fragment of its pathway.

reaction | equation | compartment | EC | gene rule | PMID
Pyruvate:carbon-dioxide ligase (ADP-forming) | ATP + Pyruvate + H2CO3 <=> ADP + Phosphate + Oxaloacetate + H+ | cytosol | 6.4.1.1 | - | -
Citrate oxaloacetate-lyase ((pro-3S)-CH2COO- -> acetyl-CoA) | H2O + Acetyl-CoA + Oxaloacetate => CoA + H+ + Citrate | cytosol | 2.3.3.1, 2.3.3.3, 4.1.3.7 | - | -
citrate hydro-lyase | Citrate <=> H2O + cis-Aconitate | cytosol | 4.2.1.3, 4.2.1.4 | - | -
isocitrate hydro-lyase | Isocitrate <=> H2O + cis-Aconitate | cytosol | 4.2.1.3 | - | -
(S)-Malate hydro-lyase | L-Malate <=> H2O + Fumarate | cytosol | 4.2.1.2 | - | -
Succinate:ubiquinone oxidoreductase | Succinate + Q <=> Fumarate + QH2 | cytosol | 1.3.5.1 | - | -